L-lysine biosynthesis via DAP pathway in Desulfovibrio subterraneus

Class: Amino-acid biosynthesis. Proteins placed by automatic annotation (unreviewed entries).

Sub-pathway: (S)-tetrahydrodipicolinate from L-aspartate
Step 1 of 4: aspartate kinase (EC 2.7.2.4). Genes: DSM101010T_23570 (A0A7J0BL97)
  L-aspartate + ATP = 4-phospho-L-aspartate + ADP [RHEA:23776]
Step 2 of 4: aspartate-semialdehyde dehydrogenase (EC 1.2.1.11). Genes: asd (DSM101010T_07290, A0A7J0BH01)
  L-aspartate 4-semialdehyde + phosphate + NADP(+) = 4-phospho-L-aspartate + NADPH + H(+) [RHEA:24284]
Step 3 of 4: 4-hydroxy-tetrahydrodipicolinate synthase (EC 4.3.3.7). Genes: dapA (DSM101010T_21550, A0A7J0BJF7)
  L-aspartate 4-semialdehyde + pyruvate = (2S,4S)-4-hydroxy-2,3,4,5-tetrahydrodipicolinate + H2O + H(+) [RHEA:34171]
Step 4 of 4: 4-hydroxy-tetrahydrodipicolinate reductase (EC 1.17.1.8). Genes: dapB (DSM101010T_24890, A0A7J0BM48)
  (S)-2,3,4,5-tetrahydrodipicolinate + NAD(+) + H2O = (2S,4S)-4-hydroxy-2,3,4,5-tetrahydrodipicolinate + NADH + H(+) [RHEA:35323]
  (S)-2,3,4,5-tetrahydrodipicolinate + NADP(+) + H2O = (2S,4S)-4-hydroxy-2,3,4,5-tetrahydrodipicolinate + NADPH + H(+) [RHEA:35331]

Sub-pathway: LL-2,6-diaminopimelate from (S)-tetrahydrodipicolinate (aminotransferase route)
Step 1 of 1: LL-diaminopimelate aminotransferase (EC 2.6.1.83). Genes: dapL (DSM101010T_22570, A0A7J0BL02)
  (2S,6S)-2,6-diaminopimelate + 2-oxoglutarate = (S)-2,3,4,5-tetrahydrodipicolinate + L-glutamate + H2O + H(+) [RHEA:23988]

Sub-pathway: DL-2,6-diaminopimelate from LL-2,6-diaminopimelate
Step 1 of 1: diaminopimelate epimerase (EC 5.1.1.7). Genes: dapF (DSM101010T_21560, A0A7J0BKL8)
  (2S,6S)-2,6-diaminopimelate = meso-2,6-diaminopimelate [RHEA:15393]

Sub-pathway: L-lysine from DL-2,6-diaminopimelate
Step 1 of 1: diaminopimelate decarboxylase (EC 4.1.1.20). Genes: lysA-2 (DSM101010T_02640, A0A7J0BDX4), lysA-1 (DSM101010T_22660, A0A7J0BKY1)
  meso-2,6-diaminopimelate + H(+) = L-lysine + CO2 [RHEA:15101]
